# Glycolysis / Gluconeogenesis - Bucephala clangula (common goldeneye)
KEGG pathway bcla00010
Organism: Bucephala clangula (common goldeneye) (Eukaryotes > Animals > Birds > Anseriformes)
The steps and any description are KEGG's general ones. This genome's genes are matched to them by orthology.
Only part of this genome's gene assignments is listed here.
Class: Metabolism > Carbohydrate metabolism

[Glycolysis (Embden-Meyerhof pathway), glucose => pyruvate (module M00001, partly present)]
(1) alpha-D-Glucose => alpha-D-Glucose 6-phosphate. ATP + alpha-D-Glucose <=> ADP + alpha-D-Glucose 6-phosphate (R01786, EC 2.7.1.1). Catalysed by hexokinase: LOC308446303 (308446303), LOC308446304 (308446304), HK3 (308449153), LOC308453574 (308453574).
(2) alpha-D-Glucose 6-phosphate <=> D-Fructose 6-phosphate. Reaction R13199.
(3) D-Fructose 6-phosphate => D-Fructose 1,6-bisphosphate. ATP + D-Fructose 6-phosphate <=> ADP + D-Fructose 1,6-bisphosphate (R00756, EC 2.7.1.11). Catalysed by 6-phosphofructokinase 1: PFKP (308443568), PFKL (308447025), PFKM (308453975).
(4) D-Fructose 1,6-bisphosphate <=> Glycerone phosphate + D-Glyceraldehyde 3-phosphate (R01068, EC 4.1.2.13). Catalysed by fructose-bisphosphate aldolase, class I: ALDOC (308451638), ALDOB (308455695).
(5) Glycerone phosphate <=> D-Glyceraldehyde 3-phosphate. D-Glyceraldehyde 3-phosphate <=> Glycerone phosphate (R01015, EC 5.3.1.1). Catalysed by triosephosphate isomerase (TIM): TPI1 (308450378).
(6) D-Glyceraldehyde 3-phosphate <=> 3-Phospho-D-glyceroyl phosphate. Reaction R01061 or R01063.
(7) 3-Phospho-D-glyceroyl phosphate <=> 3-Phospho-D-glycerate. Reaction R01512.
(8) 3-Phospho-D-glycerate <=> 2-Phospho-D-glycerate. 2-Phospho-D-glycerate <=> 3-Phospho-D-glycerate (R01518, EC 5.4.2.11). Catalysed by 2,3-bisphosphoglycerate-dependent phosphoglycerate mutase: PGAM1 (308446087); bisphosphoglycerate/phosphoglycerate mutase: BPGM (308442333).
(9) 2-Phospho-D-glycerate <=> Phosphoenolpyruvate. 2-Phospho-D-glycerate <=> Phosphoenolpyruvate + H2O (R00658, EC 4.2.1.11). Catalysed by enolase 4: ENO4 (308445908).
(10) Phosphoenolpyruvate => Pyruvate. ATP + Pyruvate <=> ADP + Phosphoenolpyruvate (R00200, EC 2.7.1.40). Catalysed by pyruvate kinase: PKM (308448248).

[Further reactions]
* Pyruvate + Thiamin diphosphate => 2-(alpha-Hydroxyethyl)thiamine diphosphate. Pyruvate + Thiamin diphosphate <=> 2-(alpha-Hydroxyethyl)thiamine diphosphate + CO2 (R00014, EC 1.2.4.1). Catalysed by pyruvate dehydrogenase E1 component subunit beta: PDHB (308447801).
* 2-(alpha-Hydroxyethyl)thiamine diphosphate + Enzyme N6-(lipoyl)lysine <=> [Dihydrolipoyllysine-residue acetyltransferase] S-acetyldihydrolipoyllysine + Thiamin diphosphate (R03270, EC 1.2.4.1). Catalysed by pyruvate dehydrogenase E1 component subunit beta: PDHB.
* Enzyme N6-(dihydrolipoyl)lysine <=> Enzyme N6-(lipoyl)lysine. Enzyme N6-(dihydrolipoyl)lysine + NAD+ <=> Enzyme N6-(lipoyl)lysine + NADH + H+ (R07618, EC 1.8.1.4). Catalysed by dihydrolipoyl dehydrogenase: DLD (308442328).
* alpha-D-Glucose <=> beta-D-Glucose (R01602, EC 5.1.3.3). Catalysed by aldose 1-epimerase: GALM (308456782).
* beta-D-Glucose => beta-D-Glucose 6-phosphate. ATP + beta-D-Glucose <=> ADP + beta-D-Glucose 6-phosphate (R01600, EC 2.7.1.1). Catalysed by hexokinase: LOC308446303, LOC308446304, HK3, LOC308453574.
* alpha-D-Glucose 6-phosphate => alpha-D-Glucose. alpha-D-Glucose 6-phosphate + H2O <=> alpha-D-Glucose + Orthophosphate (R01788, EC 3.1.3.9). Catalysed by glucose-6-phosphatase: G6PC2 (308445398), G6PC1 (308453170).
* 3-Phospho-D-glyceroyl phosphate <=> 2,3-Bisphospho-D-glycerate (R01662, EC 5.4.2.4). Catalysed by bisphosphoglycerate/phosphoglycerate mutase: BPGM.
* 2,3-Bisphospho-D-glycerate <=> 3-Phospho-D-glycerate. 2,3-Bisphospho-D-glycerate + Protein histidine <=> 3-Phospho-D-glycerate + Protein N(tau)-phospho-L-histidine (R01516, EC 5.4.2.11). Catalysed by bisphosphoglycerate/phosphoglycerate mutase: BPGM.
* 2,3-Bisphospho-D-glycerate => 2-Phospho-D-glycerate. 2,3-Bisphospho-D-glycerate + H2O <=> 2-Phospho-D-glycerate + Orthophosphate (R09532, EC 3.1.3.80). Catalysed by multiple inositol-polyphosphate phosphatase / 2,3-bisphosphoglycerate 3-phosphatase: MINPP1 (308446376).
* Acetate => Acetyl-CoA. ATP + Acetate + CoA <=> AMP + Diphosphate + Acetyl-CoA (R00235, EC 6.2.1.1). Catalysed by acetyl-CoA synthetase: ACSS2 (308450103), ACSS1 (308457038).
* Acetaldehyde <=> Acetate. Acetaldehyde + NAD+ + H2O <=> Acetate + NADH + H+ (R00710, EC 1.2.1.3). Catalysed by aldehyde dehydrogenase family 9 member A1: ALDH9A1 (308446932).
* (S)-Lactate <=> Pyruvate. (S)-Lactate + NAD+ <=> Pyruvate + NADH + H+ (R00703, EC 1.1.1.27). Catalysed by L-lactate dehydrogenase: LDHB (308442387), LOC308444492 (308444492).
* Ethanol <=> Acetaldehyde. Ethanol + NADP+ <=> Acetaldehyde + NADPH + H+ (R00746, EC 1.1.1.2). Catalysed by alcohol dehydrogenase (NADP+): AKR1A1 (308446625).
* D-Glucose 1-phosphate <=> alpha-D-Glucose 6-phosphate (R00959, EC 5.4.2.2). Catalysed by phosphoglucomutase: PGM1 (308446706).
